Organism: Moellerella wisconsensis W65, genome GCF_022592395.1 (Gammaproteobacteria); 19 of 21 orthologous groups of one pathway present.

- RpsA, Ribosomal protein S1 (COG0539): MNY66_RS05000 (WP_047255491.1, 558 aa)
- RpsB, Ribosomal protein S2 (COG0052): MNY66_RS02745 (WP_047255117.1, 241 aa)
- RpsC, Ribosomal protein S3 (COG0092): MNY66_RS15120 (WP_047254591.1, 233 aa)
- RpsD, Ribosomal protein S4 or related protein (COG0522): MNY66_RS15030 (WP_047254576.1, 206 aa)
- RpsE, Ribosomal protein S5 (COG0098): MNY66_RS15065 (WP_047254581.1, 166 aa)
- RpsF, Ribosomal protein S6 (COG0360): MNY66_RS14525 (WP_047254974.1, 130 aa)
- RpsG, Ribosomal protein S7 (COG0049): MNY66_RS01215 (WP_047255310.1, 156 aa)
- RpsH, Ribosomal protein S8 (COG0096): MNY66_RS15080 (WP_047254584.1, 130 aa)
- RpsI, Ribosomal protein S9 (COG0103): MNY66_RS02205 (WP_047255211.1, 130 aa)
- RpsJ, Ribosomal protein S10 (COG0051): MNY66_RS15155 (WP_001181005.1, 103 aa)
- RpsL, Ribosomal protein S12 (COG0048): MNY66_RS01210 (WP_047255311.1, 124 aa)
- RpsM, Ribosomal protein S13 (COG0099): MNY66_RS15040 (WP_047254577.1, 118 aa)
- RpsN, Ribosomal protein S14 (COG0199): MNY66_RS15085 (WP_047254585.1, 101 aa)
- RpsO, Ribosomal protein S15P/S13E (COG0184): MNY66_RS14315 (WP_047257502.1, 89 aa)
- RpsP, Ribosomal protein S16 (COG0228): MNY66_RS03440 (WP_047255021.1, 82 aa)
- RpsQ, Ribosomal protein S17 (COG0186): MNY66_RS15105 (WP_047254589.1, 84 aa)
- RpsS, Ribosomal protein S19 (COG0185): MNY66_RS15130 (WP_026823176.1, 92 aa)
- RpsT, Ribosomal protein S20 (COG0268): MNY66_RS13210 (WP_047255073.1, 86 aa)
- RpsU, Ribosomal protein S21 (COG0828): MNY66_RS02370 (WP_047255182.1, 71 aa)
Not found in this genome: RpsK (COG0100), RpsR (COG0238)

Pathway or system: Ribosome 30S subunit.
